Organism: Bos mutus. Proteins placed by automatic annotation (unreviewed entries).

Member: deoxyhypusine monooxygenase (EC 1.14.99.29). Genes: DOHH (E5288_WYG002542, L8J2X5)
  [eIF5A protein]-deoxyhypusine + AH2 + O2 = [eIF5A protein]-hypusine + A + H2O [RHEA:14101]

Pathway: eIF5A hypusination (protein modification) in Bos mutus.
